Folate biosynthesis - Niabella yanshanensis
KEGG pathway nyn00790
Organism: Niabella yanshanensis (Prokaryotes > Bacteria > Bacteroidota > Niabella)
Genes are placed on KEGG's reference pathway by orthology. The organism may not use every step.
Class: Metabolism > Metabolism of cofactors and vitamins

[Tetrahydrofolate biosynthesis, GTP => THF (module M00126, complete in this genome)]
1) GTP => Formamidopyrimidine nucleoside triphosphate. GTP + H2O <=> Formamidopyrimidine nucleoside triphosphate (R00428, EC 3.5.4.16). Catalysed by GTP cyclohydrolase IA: folE (U0035_18290).
2) Formamidopyrimidine nucleoside triphosphate => 2,5-Diaminopyrimidine nucleoside triphosphate. Formamidopyrimidine nucleoside triphosphate + H2O <=> 2,5-Diaminopyrimidine nucleoside triphosphate + Formate (R05046, EC 3.5.4.16). Catalysed by GTP cyclohydrolase IA: folE.
3) 2,5-Diaminopyrimidine nucleoside triphosphate <=> 2,5-Diamino-6-(5'-triphosphoryl-3',4'-trihydroxy-2'-oxopentyl)-amino-4-oxopyrimidine (R05048, EC 3.5.4.16). Catalysed by GTP cyclohydrolase IA: folE.
4) 2,5-Diamino-6-(5'-triphosphoryl-3',4'-trihydroxy-2'-oxopentyl)-amino-4-oxopyrimidine => 7,8-Dihydroneopterin 3'-triphosphate. 7,8-Dihydroneopterin 3'-triphosphate + H2O <=> 2,5-Diamino-6-(5'-triphosphoryl-3',4'-trihydroxy-2'-oxopentyl)-amino-4-oxopyrimidine (R04639, EC 3.5.4.16). Catalysed by GTP cyclohydrolase IA: folE.
5) 7,8-Dihydroneopterin 3'-triphosphate => Dihydroneopterin phosphate. Reaction R04638. No gene is listed for this step.
6) Dihydroneopterin phosphate => 7,8-Dihydroneopterin. Reaction R04621. No gene is listed for this step.
* Alternative to steps 5-6: 7,8-Dihydroneopterin 3'-triphosphate => 7,8-Dihydroneopterin. 7,8-Dihydroneopterin 3'-triphosphate + 3 H2O <=> 7,8-Dihydroneopterin + 3 Orthophosphate (R04620, EC 3.1.3.1). Catalysed by alkaline phosphatase: U0035_01380, U0035_03240.
7) 7,8-Dihydroneopterin => 6-(Hydroxymethyl)-7,8-dihydropterin. 7,8-Dihydroneopterin <=> Glycolaldehyde + 6-(Hydroxymethyl)-7,8-dihydropterin (R03504, EC 4.1.2.25). Catalysed by 7,8-dihydroneopterin aldolase/epimerase/oxygenase: folB (U0035_06225).
8) 6-(Hydroxymethyl)-7,8-dihydropterin => 6-Hydroxymethyl-7,8-dihydropterin diphosphate. ATP + 6-(Hydroxymethyl)-7,8-dihydropterin <=> AMP + 6-Hydroxymethyl-7,8-dihydropterin diphosphate (R03503, EC 2.7.6.3). Catalysed by 2-amino-4-hydroxy-6-hydroxymethyldihydropteridine diphosphokinase: folK (U0035_04195).
9) From the product of step 7: 6-(Hydroxymethyl)-7,8-dihydropterin => Dihydropteroate. 6-(Hydroxymethyl)-7,8-dihydropterin + 4-Aminobenzoate <=> Dihydropteroate + H2O (R03066, EC 2.5.1.15). Catalysed by dihydropteroate synthase: folP (U0035_04905).
10) From the product of step 8: 6-Hydroxymethyl-7,8-dihydropterin diphosphate => Dihydropteroate. 6-Hydroxymethyl-7,8-dihydropterin diphosphate + 4-Aminobenzoate <=> Diphosphate + Dihydropteroate (R03067, EC 2.5.1.15). Catalysed by dihydropteroate synthase: folP.
11) Dihydropteroate => Dihydrofolate. ATP + Dihydropteroate + L-Glutamate <=> ADP + Orthophosphate + Dihydrofolate (R02237, EC 6.3.2.12, 6.3.2.17). Catalysed by dihydrofolate synthase / folylpolyglutamate synthase: U0035_16625.
12) Dihydrofolate <=> Tetrahydrofolate. Tetrahydrofolate + NAD+ <=> Dihydrofolate + NADH + H+ (R00936, EC 1.5.1.3). Catalysed by dihydrofolate reductase: U0035_06845. Alternatively: Tetrahydrofolate + NADP+ <=> Dihydrofolate + NADPH + H+ (R00939, EC 1.5.1.3). Catalysed by dihydrofolate reductase: U0035_06845.

[PreQ1 biosynthesis, GTP => 7-Aminomethyl-7-deazaguanine (module M00988, partly present)]
1) GTP => Formamidopyrimidine nucleoside triphosphate. Reaction R00428 (folE), as in step 1 of module M00126.
2) Formamidopyrimidine nucleoside triphosphate => 2,5-Diaminopyrimidine nucleoside triphosphate. Reaction R05046 (folE), as in step 2 of module M00126.
3) 2,5-Diaminopyrimidine nucleoside triphosphate => 2,5-Diamino-6-(5'-triphosphoryl-3',4'-trihydroxy-2'-oxopentyl)-amino-4-oxopyrimidine. Reaction R05048 (folE), as in step 3 of module M00126.
4) 2,5-Diamino-6-(5'-triphosphoryl-3',4'-trihydroxy-2'-oxopentyl)-amino-4-oxopyrimidine => 7,8-Dihydroneopterin 3'-triphosphate. Reaction R04639 (folE), as in step 4 of module M00126.
5) 7,8-Dihydroneopterin 3'-triphosphate => 6-Carboxy-5,6,7,8-tetrahydropterin. 7,8-Dihydroneopterin 3'-triphosphate + H2O <=> 6-Carboxy-5,6,7,8-tetrahydropterin + Acetaldehyde + Triphosphate (R09959, EC 4.1.2.50). Catalysed by 6-pyruvoyltetrahydropterin/6-carboxytetrahydropterin synthase: U0035_18295, U0035_18300.
6) 6-Carboxy-5,6,7,8-tetrahydropterin => 7-Carboxy-7-carbaguanine. 6-Carboxy-5,6,7,8-tetrahydropterin <=> 7-Carboxy-7-carbaguanine + Ammonia (R10002, EC 4.3.99.3). Catalysed by 7-carboxy-7-deazaguanine synthase: U0035_16375.
7) 7-Carboxy-7-carbaguanine => 7-Cyano-7-carbaguanine. Reaction R09978. No gene is listed for this step.
8) 7-Cyano-7-carbaguanine => 7-Aminomethyl-7-carbaguanine. Reaction R07605. No gene is listed for this step.

[Further reactions]
* GTP => 2,5-Diamino-6-(5-phospho-D-ribosylamino)pyrimidin-4(3H)-one. GTP + 4 H2O <=> Formate + 2,5-Diamino-6-(5-phospho-D-ribosylamino)pyrimidin-4(3H)-one + 2 Orthophosphate (R00425, EC 3.5.4.25). Catalysed by 3,4-dihydroxy 2-butanone 4-phosphate synthase / GTP cyclohydrolase II: U0035_08940.
* 7,8-Dihydroneopterin 3'-triphosphate => 6-Pyruvoyltetrahydropterin. 7,8-Dihydroneopterin 3'-triphosphate <=> 6-Pyruvoyltetrahydropterin + Triphosphate (R04286, EC 4.2.3.12). Catalysed by 6-pyruvoyltetrahydropterin/6-carboxytetrahydropterin synthase: U0035_18295, U0035_18300.
* GTP => (8S)-3',8-Cyclo-7,8-dihydroguanosine 5'-triphosphate. GTP + S-Adenosyl-L-methionine + Reduced acceptor <=> (8S)-3',8-Cyclo-7,8-dihydroguanosine 5'-triphosphate + 5'-Deoxyadenosine + L-Methionine + Acceptor (R09394, EC 4.1.99.22). Catalysed by GTP 3',8-cyclase: moaA (U0035_18640).
* Precursor Z => Molybdopterin. Precursor Z + 2 Thiocarboxy-[sulfur-carrier protein] <=> Molybdopterin + 2 Sulfur-carrier protein (R09395, EC 2.8.1.12). Catalysed by molybdopterin synthase catalytic subunit: U0035_18670.
* Adenylated molybdopterin => Molybdoenzyme molybdenum cofactor. Adenylated molybdopterin + Molybdate <=> Molybdoenzyme molybdenum cofactor + AMP + H2O (R09735, EC 2.10.1.1). Catalysed by molybdopterin molybdotransferase: glp (U0035_18645).
* 7,8-Dihydroneopterin => 7,8-Dihydroxanthopterin. 7,8-Dihydroneopterin + Oxygen <=> 7,8-Dihydroxanthopterin + Formate + Glycolaldehyde (R11037, EC 1.13.11.81). Catalysed by 7,8-dihydroneopterin aldolase/epimerase/oxygenase: folB.
* 7,8-Dihydroneopterin <=> 7,8-Dihydromonapterin (R11073, EC 5.1.99.8). Catalysed by 7,8-dihydroneopterin aldolase/epimerase/oxygenase: folB.
* Dihydrofolate <=> Folate. Dihydrofolate + NAD+ <=> Folate + NADH + H+ (R02235, EC 1.5.1.3). Catalysed by dihydrofolate reductase: U0035_06845.
* Folate => Tetrahydrofolate. Tetrahydrofolate + 2 NAD+ <=> Folate + 2 NADH + 2 H+ (R00937, EC 1.5.1.3). Catalysed by dihydrofolate reductase: U0035_06845.
* Tetrahydrofolate <=> THF-L-glutamate. ATP + Tetrahydrofolate + L-Glutamate <=> ADP + Orthophosphate + THF-L-glutamate (R00942, EC 6.3.2.17). Catalysed by dihydrofolate synthase / folylpolyglutamate synthase: U0035_16625.
* Folate => Tetrahydrofolate. Tetrahydrofolate + 2 NADP+ <=> Folate + 2 NADPH + 2 H+ (R00940, EC 1.5.1.3). Catalysed by dihydrofolate reductase: U0035_06845.
* Dihydrofolate <=> Folate. Dihydrofolate + NADP+ <=> Folate + NADPH + H+ (R02236, EC 1.5.1.3). Catalysed by dihydrofolate reductase: U0035_06845.
* Tetrahydrobiopterin => 4a-Hydroxytetrahydrobiopterin. L-Phenylalanine + Tetrahydrobiopterin + Oxygen <=> L-Tyrosine + 4a-Hydroxytetrahydrobiopterin (R07211, EC 1.14.16.1). Catalysed by phenylalanine-4-hydroxylase: U0035_20070.
* 4a-Hydroxytetrahydrobiopterin => Dihydrobiopterin. 4a-Hydroxytetrahydrobiopterin <=> Dihydrobiopterin + H2O (R04734, EC 4.2.1.96). Catalysed by 4a-hydroxytetrahydrobiopterin dehydratase: U0035_13220.
* 7,8-Dihydrobiopterin => Tetrahydrobiopterin. Tetrahydrobiopterin + NADP+ <=> 7,8-Dihydrobiopterin + NADPH + H+ (R11765, EC 1.5.1.3). Catalysed by dihydrofolate reductase: U0035_06845.
* Molybdoenzyme molybdenum cofactor => Guanylyl molybdenum cofactor. Molybdoenzyme molybdenum cofactor + GTP <=> Guanylyl molybdenum cofactor + Diphosphate (R11581, EC 2.7.7.77). Catalysed by molybdenum cofactor guanylyltransferase: U0035_18630.
* Chorismate => 4-Amino-4-deoxychorismate. Chorismate + L-Glutamine <=> 4-Amino-4-deoxychorismate + L-Glutamate (R01716, EC 2.6.1.85). Catalysed by para-aminobenzoate synthetase component I: pabB (U0035_16010).
* THF-polyglutamate <=> THF-polyglutamate. ATP + THF-polyglutamate(n) + L-Glutamate <=> ADP + Orthophosphate + THF-polyglutamate(n+1) (R04241, EC 6.3.2.17). Catalysed by dihydrofolate synthase / folylpolyglutamate synthase: U0035_16625.

[Modules complete in this genome]
* Tetrahydrofolate biosynthesis, GTP => THF (M00126)
